L-valine biosynthesis in Parabacteroides goldsteinii dnLKV18

Class: Amino-acid biosynthesis. Proteins placed by automatic annotation (unreviewed entries).

Sub-pathway: L-valine from pyruvate
Step 1 of 4: acetolactate synthase (EC 2.2.1.6). Genes: C803_02576 (S0GI89), C803_02577 (S0GRK6)
  2 pyruvate + H(+) = (2S)-2-acetolactate + CO2 [RHEA:25249]
Step 3 of 4: dihydroxy-acid dehydratase (EC 4.2.1.9). Genes: ilvD (C803_02578, S0GIB6)
  (2R,3R)-2,3-dihydroxy-3-methylpentanoate = (S)-3-methyl-2-oxopentanoate + H2O [RHEA:27694]
  (2R)-2,3-dihydroxy-3-methylbutanoate = 3-methyl-2-oxobutanoate + H2O [RHEA:24809]
Step 4 of 4: branched-chain-amino-acid transaminase (EC 2.6.1.42). Genes: C803_00168 (S0GLG2)
  L-valine + 2-oxoglutarate = 3-methyl-2-oxobutanoate + L-glutamate [RHEA:24813]
  L-isoleucine + 2-oxoglutarate = (S)-3-methyl-2-oxopentanoate + L-glutamate [RHEA:24801]
  L-leucine + 2-oxoglutarate = 4-methyl-2-oxopentanoate + L-glutamate [RHEA:18321]

Not placed at a step:
Other members. Genes: C803_02574 (S0GP96)
